Organism: Homo sapiens

Predicted complexes listed under this subunit:
1. ADGRV1, [this subunit] [hu.MAP3]

Subunit: GPHA2